Organism: Paruroctonus becki. Proteins placed by automatic annotation (unreviewed entries).

Member: cytochrome-c oxidase (EC 7.1.1.9). Genes: COI (T2D1D4)
  4 Fe(II)-[cytochrome c] + O2 + 8 H(+)(in) = 4 Fe(III)-[cytochrome c] + 2 H2O + 4 H(+)(out) [RHEA:11436]

Pathway: oxidative phosphorylation (energy metabolism) in Paruroctonus becki.
